Upstream protein: CSK
Organism: Homo sapiens
Modification: phosphorylation
Evidence: text mining, prediction, high-throughput screens or automatic expansion of pathway diagrams; not curated as such by hand; the effect may be indirect
Protein name: Tyrosine-protein kinase CSK

Proteins and sites reported downstream:
AGO2: Tyr393 [REACH; PMID 31981897]; Tyr529 [REACH; PMID 31981897]; Tyr749 [REACH; PMID 31981897]
ANXA2: Tyr24 [Sparser; PMID 21237296]
AR: Tyr535 [Sparser; PMID 24868554]
BCAR1: Tyr128 [Sparser; PMID 24962474]
BLK: Tyr389 [NCI-PID; PMID 11489946, 14967142, 16537894]
CAV1: Tyr14 [REACH; PMID 25148256]
CSK: Tyr416 [RLIMS-P; PMID 7515063]
CTTN: Tyr297 [PhosphoNetworks]; Tyr409 [PhosphoNetworks]; Tyr433 [PhosphoNetworks]
EGFR: Tyr869 [REACH; PMID 19166869]; Tyr1092 [RLIMS-P; PMID 12771140]
FGR: Tyr412 [NCI-PID; PMID 11489946, 14967142, 16537894]
FUNDC1: Ser13 [Sparser; PMID 27515049, 29278362]; Tyr18 [Sparser; PMID 27515049, 29278362, 32903665]
FYN: Tyr420 [NCI-PID; PMID 11489946, 14967142, 16537894]
JUN: Tyr26 [REACH, Sparser; PMID 16740711, 23593342]; Tyr170 [REACH, RLIMS-P, Sparser; PMID 16740711, 19818398, 23593342]
KDR: Tyr1175 [RLIMS-P; PMID 19050761]
LCK: Tyr394 [NCI-PID, REACH, RLIMS-P; PMID 11489946, 14967142, 16537894, 21917715, 8631775]
LRRK2: Ser935 [Sparser; PMID 22723946]
LYN: Tyr316 [PhosphoNetworks]; Tyr397 [NCI-PID; PMID 11489946, 14967142, 16537894]
NDUFV2: Tyr193 [REACH; PMID 22823520]
NFKBIA: Tyr42 [REACH; PMID 25671697, 33224945]
PDCD1: Tyr223 [Reactome]; Tyr248 [Reactome]
PRAG1: Tyr413 [RLIMS-P; PMID 27116701]
PRKACA: Tyr331 [PhosphoNetworks]
PTK2: Tyr397 [Sparser; PMID 21709741]; Tyr576 [Sparser; PMID 27803182]; Tyr577 [Sparser; PMID 27803182]; Tyr925 [REACH; PMID 26556867]
SDCBP: Tyr4 [Sparser; PMID 32546618]
SDHA: Tyr215 [REACH; PMID 22823520]
SLC11A1: Tyr15 [REACH; PMID 29723216]
SRC: Tyr338 [PhosphoNetworks]
STAT3: Tyr705 [REACH; PMID 11278729, 28978186]
STING1: Tyr240 [REACH, Sparser; PMID 32201077]; Tyr245 [REACH, Sparser; PMID 32201077]
WWOX: Tyr33 [Sparser; PMID 33946771]
YES1: Tyr345 [PhosphoNetworks]; Tyr426 [NCI-PID; PMID 11489946, 14967142, 16537894]